Galactose metabolism in Streptomyces ipomoeae 91-03

Class: Carbohydrate metabolism. Proteins placed by automatic annotation (unreviewed entries).

Member: galactokinase (EC 2.7.1.6). Genes: galK (STRIP9103_03824, L1L2K7)
  alpha-D-galactose + ATP = alpha-D-galactose 1-phosphate + ADP + H(+) [RHEA:13553]
Member: UDP-glucose--hexose-1-phosphate uridylyltransferase (EC 2.7.7.12). Genes: galT (STRIP9103_03826, L1L325)
  alpha-D-galactose 1-phosphate + UDP-alpha-D-glucose = alpha-D-glucose 1-phosphate + UDP-alpha-D-galactose [RHEA:13989]
Member: UDP-glucose 4-epimerase (EC 5.1.3.2). Genes: galE_5 (STRIP9103_08525, L1KIQ9), galE_3 (STRIP9103_03621, L1KRG2), galE_1 (STRIP9103_06869, L1KZV7), galE_2 (STRIP9103_06878, L1KZZ3), galE_4 (STRIP9103_03825, L1L2L3)
  UDP-alpha-D-glucose = UDP-alpha-D-galactose [RHEA:22168]
